Organism: Actinidia chinensis
Source: MapMan bin assignment (PLAZA 5.0)

Genes assigned to this bin (2):
- Actinidia32894
- Actinidia34080

MapMan bin: Photosynthesis > photophosphorylation > chlororespiration > NADH dehydrogenase-like (NDH) complex > assembly and maintenance > assembly factor (CRR1)
Identifier: 1.1.8.1.6.3
Parent bin: Photosynthesis > photophosphorylation > chlororespiration > NADH dehydrogenase-like (NDH) complex > assembly and maintenance
